A KEGG organism pathway
Organism: Campylobacter peloridis (Prokaryotes > Bacteria > Campylobacterota > Campylobacter)
Derived from the reference map by orthology, which does not show that the pathway is active here.

Reaction sequence 1:
Step 1: 5-(2-Hydroxyethyl)-4-methylthiazole => 4-Methyl-5-(2-phosphooxyethyl)thiazole. ATP + 5-(2-Hydroxyethyl)-4-methylthiazole <=> ADP + 4-Methyl-5-(2-phosphooxyethyl)thiazole (R04448, EC 2.7.1.50). Catalysed by hydroxyethylthiazole kinase: thiM (CPEL_1228).
Step 2: New starting compound: 4-Amino-5-hydroxymethyl-2-methylpyrimidine => 4-Amino-2-methyl-5-(phosphooxymethyl)pyrimidine. ATP + 4-Amino-5-hydroxymethyl-2-methylpyrimidine <=> ADP + 4-Amino-2-methyl-5-(phosphooxymethyl)pyrimidine (R03471, EC 2.7.1.49). Catalysed by hydroxymethylpyrimidine/phosphomethylpyrimidine kinase: thiD (CPEL_1229).
Step 3: 4-Amino-2-methyl-5-(phosphooxymethyl)pyrimidine => 4-Amino-5-hydroxymethyl-2-methylpyrimidine diphosphate. ATP + 4-Amino-2-methyl-5-(phosphooxymethyl)pyrimidine <=> ADP + 4-Amino-5-hydroxymethyl-2-methylpyrimidine diphosphate (R04509, EC 2.7.4.7). Catalysed by hydroxymethylpyrimidine/phosphomethylpyrimidine kinase: thiD.
Step 4: 4-Amino-5-hydroxymethyl-2-methylpyrimidine diphosphate + 4-Methyl-5-(2-phosphooxyethyl)thiazole => Thiamin monophosphate. 4-Amino-5-hydroxymethyl-2-methylpyrimidine diphosphate + 4-Methyl-5-(2-phosphooxyethyl)thiazole <=> Diphosphate + Thiamin monophosphate (R03223, EC 2.5.1.3). Catalysed by thiamine-phosphate pyrophosphorylase: thiE (CPEL_1227), CPEL_1254.

Reaction sequence 2 (genes listed for only part of it):
Step 1: Sulfur-carrier protein => Adenylyl-[sulfur-carrier protein]. Sulfur-carrier protein + ATP <=> Adenylyl-[sulfur-carrier protein] + Diphosphate (R07459, EC 2.7.7.73). Catalysed by sulfur carrier protein ThiS adenylyltransferase: thiF (CPEL_1257).
Step 2: Adenylyl-[sulfur-carrier protein] => Thiocarboxy-[sulfur-carrier protein]. Reaction R07461. No gene is listed for this step.
Step 3: New starting compound: L-Tyrosine => Iminoglycine. L-Tyrosine + S-Adenosyl-L-methionine + Reduced acceptor <=> Iminoglycine + 4-Cresol + 5'-Deoxyadenosine + L-Methionine + Acceptor (R10246, EC 4.1.99.19). Catalysed by 2-iminoacetate synthase: thiH (CPEL_1255).
Step 4: 1-Deoxy-D-xylulose 5-phosphate + Iminoglycine + Thiocarboxy-[sulfur-carrier protein] => 2-[(2R,5Z)-2-Carboxy-4-methylthiazol-5(2H)-ylidene]ethyl phosphate. 1-Deoxy-D-xylulose 5-phosphate + Iminoglycine + Thiocarboxy-[sulfur-carrier protein] <=> 2-[(2R,5Z)-2-Carboxy-4-methylthiazol-5(2H)-ylidene]ethyl phosphate + Sulfur-carrier protein + 2 H2O (R10247, EC 2.8.1.10). Catalysed by thiazole synthase: thiG (CPEL_1256).
Step 5: 2-[(2R,5Z)-2-Carboxy-4-methylthiazol-5(2H)-ylidene]ethyl phosphate => 2-(2-Carboxy-4-methylthiazol-5-yl)ethyl phosphate. Reaction R09977. No gene is listed for this step.
Step 6: New starting compound: Aminoimidazole ribotide => 4-Amino-2-methyl-5-(phosphooxymethyl)pyrimidine. Aminoimidazole ribotide + S-Adenosyl-L-methionine <=> 4-Amino-2-methyl-5-(phosphooxymethyl)pyrimidine + 5'-Deoxyadenosine + L-Methionine + Formate + CO (R03472, EC 4.1.99.17). Catalysed by phosphomethylpyrimidine synthase: thiC (CPEL_1129).
Step 7: 4-Amino-2-methyl-5-(phosphooxymethyl)pyrimidine => 4-Amino-5-hydroxymethyl-2-methylpyrimidine diphosphate. Reaction R04509 (thiD), as in step 3 of reaction sequence 1.
Step 8: 4-Amino-5-hydroxymethyl-2-methylpyrimidine diphosphate + 2-(2-Carboxy-4-methylthiazol-5-yl)ethyl phosphate => Thiamin monophosphate. 4-Amino-5-hydroxymethyl-2-methylpyrimidine diphosphate + 2-(2-Carboxy-4-methylthiazol-5-yl)ethyl phosphate <=> Thiamin monophosphate + Diphosphate + CO2 (R10712, EC 2.5.1.3). Catalysed by thiamine-phosphate pyrophosphorylase: thiE, CPEL_1254.
Step 9: Thiamin monophosphate => Thiamin diphosphate. ATP + Thiamin monophosphate <=> ADP + Thiamin diphosphate (R00617, EC 2.7.4.16). Catalysed by thiamine-monophosphate kinase: thiL (CPEL_0415).

Further reactions:
* Thiamin diphosphate => Thiamin triphosphate. Thiamin diphosphate + ADP <=> Thiamin triphosphate + AMP (R11319, EC 2.7.4.3). Catalysed by adenylate kinase: adk (CPEL_0715).
* D-Glyceraldehyde 3-phosphate + Pyruvate => 1-Deoxy-D-xylulose 5-phosphate. Pyruvate + D-Glyceraldehyde 3-phosphate <=> 1-Deoxy-D-xylulose 5-phosphate + CO2 (R05636, EC 2.2.1.7). Catalysed by 1-deoxy-D-xylulose-5-phosphate synthase: dxs (CPEL_1458).
* [Enzyme]-cysteine + L-Cysteine => [Enzyme]-S-sulfanylcysteine. [Enzyme]-cysteine + L-Cysteine <=> [Enzyme]-S-sulfanylcysteine + L-Alanine (R07460, EC 2.8.1.7). Catalysed by cysteine desulfurase: iscS (CPEL_1585).

The pathway described above: Thiamine metabolism - Campylobacter peloridis
KEGG pathway cpel00730
Class: Metabolism > Metabolism of cofactors and vitamins

Modules complete in this genome:
* Thiamine salvage pathway, HMP/HET => TMP (M00899)
